Organism: Escherichia coli O157 H7 str Sakai, genome GCF_000008865.2 (Gammaproteobacteria); 9 of 9 orthologous groups of one pathway present.

- NadB, Aspartate oxidase (COG0029; EC 1.4.3.16): ECs_3440 (NP_311467.1, 540 aa)
- NadA, Quinolinate synthase (COG0379; EC 2.5.1.72): ECs_0778 (NP_308805.1, 347 aa)
- NadC, Nicotinate-nucleotide pyrophosphorylase (COG0157; EC 2.4.2.19): ECs_0113 (NP_308140.1, 297 aa), ECs_1694 (NP_309721.1, 284 aa)
- PncB, Nicotinate phosphoribosyltransferase (COG1488; EC 6.3.4.21): ECs_1014 (NP_309041.1, 400 aa)
- NadD, Nicotinate mononucleotide adenylyltransferase (COG1057; EC 2.7.7.18): ECs_0677 (NP_308704.1, 213 aa)
- NadE, NAD+ synthase (COG0171; EC 6.3.1.5): ECs_2446 (NP_310473.1, 275 aa)
- NadR, Nicotinamide mononucleotide adenylyltransferase (COG1056; EC 2.7.7.1): ECs_5348 (NP_313375.2, 410 aa)
- PncC, Nicotinamide mononucleotide deamidase (COG1546; EC 3.5.1.42): ECs_2146 (NP_310173.1, 172 aa), ECs_3557 (NP_311584.1, 165 aa)
- NadR3, Ribosylnicotinamide kinase (COG3172; EC 2.7.1.22): ECs_5348 (NP_313375.2, 410 aa)

Pathway or system: NAD biosynthesis.
